A KEGG organism pathway
Organism: Atribacter laminatus (Prokaryotes > Bacteria > Atribacterota > Atribacter)
Genes are placed on KEGG's reference pathway by orthology. The organism may not use every step.

[Genes]
polC (RT761_00588): DNA polymerase III PolC-type [K02342; EC 2.7.7.7]
dnaE (RT761_02456): DNA polymerase III subunit alpha [K02337; EC 2.7.7.7]
dnaX_1 (RT761_00823): DNA polymerase III subunit gamma/tau [K02343; EC 2.7.7.7]
dnaX_2 (RT761_01555): DNA polymerase III subunit tau [K02343; EC 2.7.7.7]
RT761_02430: hypothetical protein [K02340; EC 2.7.7.7]
dnaN (RT761_00804): DNA polymerase III subunit beta [K02338; EC 2.7.7.7]
dnaC (RT761_02711): Replicative DNA helicase [K02314; EC 5.6.2.3]
dnaG (RT761_01608): DNA primase [K02316; EC 2.7.7.101]
ssb (RT761_00885): Single-stranded DNA-binding protein [K03111]
ssbA (RT761_02715): Single-stranded DNA-binding protein A [K03111]
rnhB (RT761_00071): Ribonuclease HII [K03470; EC 3.1.26.4]
ligA (RT761_02452): DNA ligase [K01972; EC 6.5.1.2]

The pathway described above: DNA replication - Atribacter laminatus
KEGG pathway alam03030
Class: Genetic Information Processing > Replication and repair
